Pathway: Two-component system - Mucilaginibacter geliditolerans
KEGG pathway mgei02020
Organism: Mucilaginibacter geliditolerans (Prokaryotes > Bacteria > Bacteroidota > Mucilaginibacter)
Derived from the reference map by orthology, which does not show that the pathway is active here.
Only part of this genome's gene assignments is listed here.
Class: Environmental Information Processing > Signal transduction

## Genes
* rpoN (HDF18_25520): RNA polymerase sigma-54 factor [K03092]
